# Glycerolipid metabolism - Yersinia frederiksenii
KEGG pathway yfr00561
Organism: Yersinia frederiksenii (Prokaryotes > Bacteria > Enterobacteria > Yersinia)
The steps and any description are KEGG's general ones. This genome's genes are matched to them by orthology.
Class: Metabolism > Lipid metabolism

## Reactions
sn-Glycerol 3-phosphate => 1-Acyl-sn-glycerol 3-phosphate. sn-Glycerol 3-phosphate + Acyl-CoA <=> 1-Acyl-sn-glycerol 3-phosphate + CoA (R00851, EC 2.3.1.15). Catalysed by glycerol-3-phosphate O-acyltransferase: plsB (AW19_2862).
1-Acyl-sn-glycerol 3-phosphate => Phosphatidate. Phosphatidate + CoA <=> 1-Acyl-sn-glycerol 3-phosphate + Acyl-CoA (R02241, EC 2.3.1.51). Catalysed by 1-acyl-sn-glycerol-3-phosphate acyltransferase: plsC (AW19_2657).
Glycerol => sn-Glycerol 3-phosphate. ATP + Glycerol <=> ADP + sn-Glycerol 3-phosphate (R00847, EC 2.7.1.30). Catalysed by glycerol kinase: glpK (AW19_3108).
Acyl phosphate + sn-Glycerol 3-phosphate => 1-Acyl-sn-glycerol 3-phosphate. Acyl phosphate + sn-Glycerol 3-phosphate <=> 1-Acyl-sn-glycerol 3-phosphate + Orthophosphate (R12241, EC 2.3.1.275). Catalysed by acyl phosphate:glycerol-3-phosphate acyltransferase: plsY (AW19_2681).
1,2-Diacyl-sn-glycerol => Phosphatidate. ATP + 1,2-Diacyl-sn-glycerol <=> ADP + Phosphatidate (R02240, EC 2.7.1.107). Catalysed by diacylglycerol kinase (ATP): dgkA (AW19_2861).
Glycerol <=> Glycerone. Glycerol + NAD+ <=> Glycerone + NADH + H+ (R01034, EC 1.1.1.6). Catalysed by glycerol dehydrogenase: dhaD (AW19_3896).
Glycerone => Glycerone phosphate. Phosphoenolpyruvate + Glycerone <=> Pyruvate + Glycerone phosphate (R01012, EC 2.7.1.121). Catalysed by phosphoenolpyruvate---glycerone phosphotransferase subunit DhaK: dhaK (AW19_3897); phosphoenolpyruvate---glycerone phosphotransferase subunit DhaL: dhaL (AW19_3898); phosphoenolpyruvate---glycerone phosphotransferase subunit DhaM: dhaM (AW19_3899).
D-Glycerate => 2-Phospho-D-glycerate. D-Glycerate + ATP <=> 2-Phospho-D-glycerate + ADP (R08572, EC 2.7.1.165). Catalysed by glycerate 2-kinase: garK (AW19_3714).
Glycerol <=> D-Glyceraldehyde. Glycerol + NADP+ <=> D-Glyceraldehyde + NADPH + H+ (R01041, EC 1.1.1.2). Catalysed by alcohol dehydrogenase (NADP+): AW19_2724.
Acyl-[acyl-carrier protein] => Acyl phosphate. Acyl-[acyl-carrier protein] + Orthophosphate <=> Acyl phosphate + Acyl-carrier protein (R12240, EC 2.3.1.274). Catalysed by phosphate acyltransferase: plsX (AW19_1588).
